Gut microbiome atlas model msp_0470: Glycolysis / Gluconeogenesis
Organism: unclassified Prevotellaceae (metagenomic species pangenome msp_0470)
18 reactions.
The model file names no subsystems; reactions are grouped by the subsystem or pathway that their identifiers have in BiGG, VMH, KEGG or MetaCyc, so a group may be only a fragment of its pathway.

- ATP + Oxaloacetate + H+ => ADP + CO2 + Phosphoenolpyruvate in the cytosol. ATP:oxaloacetate carboxy-lyase (transphosphorylating) (EC 4.1.1.49), no gene assigned.
- ADP + Phosphoenolpyruvate => ATP + Pyruvate in the cytosol. ATP:pyruvate O2-phosphotransferase (EC 2.7.1.40), no gene assigned.
- Pyruvate + TPP + H+ => CO2 + 2-Hydroxyethyl-ThPP in the cytosol. pyruvate:thiamin diphosphate acetaldehydetransferase (EC 1.2.4.1, 2.2.1.6, 4.1.1.1), no gene assigned.
- NADH + Pyruvate + H+ => NAD + L-Lactate in the cytosol. (S)-Lactate:NAD+ oxidoreductase (EC 1.1.1.27), no gene assigned.
- CoA + Pyruvate + 2 Oxidizedferredoxin => CO2 + Acetyl-CoA + 2 H+ + 2 Reducedferredoxin in the cytosol. pyruvate:ferredoxin 2-oxidoreductase (CoA-acetylating) (EC 1.2.7.1), no gene assigned.
- 2-Phospho-D-glycerate <=> H2O + Phosphoenolpyruvate in the cytosol. 2-Phospho-D-glycerate hydro-lyase (EC 4.2.1.11), no gene assigned.
- NAD + Ethanol <=> NADH + H+ + Acetaldehyde in the cytosol. Ethanol:NAD+ oxidoreductase (EC 1.1.1.1, 1.1.1.71), no gene assigned.
- H2O + NAD + Acetaldehyde => NADH + Acetate + 2 H+ in the cytosol. Acetaldehyde:NAD+ oxidoreductase (EC 1.2.1.3, 1.2.1.5), no gene assigned.
- ATP + CoA + Acetate + H+ => PPi + AMP + Acetyl-CoA in the cytosol. Acetate:CoA ligase (AMP-forming) (EC 6.2.1.1), no gene assigned.
- Glucose-1-phosphate <=> D-glucose-6-phosphate in the cytosol. alpha-D-Glucose 1-phosphate 1,6-phosphomutase (EC 5.4.2.2, 5.4.2.5), no gene assigned.
- D-glucose-6-phosphate <=> beta-D-Glucose 6-phosphate in the cytosol. alpha-D-Glucose 6-phosphate ketol-isomerase (EC 5.1.3.15, 5.3.1.9), no gene assigned.
- beta-D-Glucose 6-phosphate <=> D-fructose-6-phosphate in the cytosol. beta-D-Glucose 6-phosphate ketol-isomerase (EC 5.3.1.9), no gene assigned.
- Glyceraldehyde3-phosphate <=> Glycerone-phosphate in the cytosol. D-Glyceraldehyde-3-phosphate ketol-isomerase (EC 5.3.1.1), no gene assigned.
- NAD + Phosphate + Glyceraldehyde3-phosphate <=> NADH + 1,3-Bisphospho-D-glycerate in the cytosol. D-Glyceraldehyde-3-phosphate:NAD+ oxidoreductase(phosphorylating) (EC 1.2.1.12, 1.2.1.13, 1.2.1.59), no gene assigned.
- ADP + 1,3-Bisphospho-D-glycerate => ATP + H+ + 3-Phosphoglycerate in the cytosol. ATP:3-phospho-D-glycerate 1-phosphotransferase (EC 2.7.2.3), no gene assigned.
- 2-Phospho-D-glycerate <=> 3-Phosphoglycerate in the cytosol. 2-Phospho-D-glycerate 2,3-phosphomutase (EC 5.4.2.1, 5.4.2.4), no gene assigned.
- D-Glucose <=> beta-D-Glucose in the cytosol. alpha-D-Glucose 1-epimerase (EC 5.1.3.3), no gene assigned.
- ATP + beta-D-Glucose => ADP + beta-D-Glucose 6-phosphate in the cytosol. ATP:D-glucose 6-phosphotransferase (EC 2.7.1.1, 2.7.1.2), no gene assigned.